Organism: Oryza minuta

Inferred computationally, by protein orthology, from the curated rice pathway; names of forms and residue numbers follow that pathway's proteins.

Steps, following the curated links (steps without a link are placed after those that make their inputs):

Step 1. dihydroneopterin aldolase
dihydroneopterin -> glycolaldehyde + 6-hydroxymethyl-dihydropterin
Location: cytosol
Catalyst: Homologues of dihydroneopterin aldolase (LOC_OS08G44210.1), dihydroneopterin aldolase activity (EC 4.1.2.25)
Where:
  dihydroneopterin = 7,8-dihydroneopterin
  Homologues of dihydroneopterin aldolase (LOC_OS08G44210.1) = any of MiLcomp130282_c0_seq1, MiLcomp141509_c0_seq9, MiLcomp112373_c0_seq2, MiLcomp141509_c0_seq5, MiLcomp141509_c0_seq4, MiLcomp141509_c0_seq7, MiLcomp141509_c0_seq3, MiLcomp141509_c0_seq11, MiLcomp141509_c0_seq14, MiLcomp143212_c2_seq1, MiLcomp141509_c0_seq10, MiLcomp141509_c0_seq6, MiLcomp141509_c0_seq8, MiLcomp112373_c0_seq1, MiLcomp141509_c0_seq12, MiLcomp141509_c0_seq2
Next: step 2

Step 2. 2-amino-4-hydroxy-6-hydroxymethyldihydropteridine pyrophosphokinase
6-hydroxymethyl-dihydropterin + ATP -> 2-amino-4-hydroxy-6-hydroxymethyl-7,8-dihydropteridine diphosphate + AMP
Location: cytosol
Catalyst: 2-amino-4-hydroxy-6-hydroxymethyldihydropteridine diphosphokinase, 2-amino-4-hydroxy-6-hydroxymethyldihydropteridine diphosphokinase activity (EC 2.7.6.3)
Where:
  2-amino-4-hydroxy-6-hydroxymethyl-7,8-dihydropteridine diphosphate = (2-amino-4-hydroxy-7,8-dihydropteridin-6-yl)methyl trihydrogen diphosphate
  2-amino-4-hydroxy-6-hydroxymethyldihydropteridine diphosphokinase = any of MiLcomp96722_c0_seq1, Homologues of OsFBX395 - F-box domain containing protein (LOC_OS11G03680.1)
  Homologues of OsFBX395 - F-box domain containing protein (LOC_OS11G03680.1) = any of MiLcomp572177_c0_seq1, MiLcomp136767_c0_seq3, MiLcomp136610_c0_seq3, MiLcomp135738_c1_seq1, MiLcomp136767_c0_seq1, MiLcomp143770_c0_seq5, MiLcomp143770_c0_seq1, MiLcomp78793_c0_seq1, MiLcomp143770_c0_seq4, MiLcomp143770_c0_seq3, MiLcomp143770_c0_seq22, MiLcomp132206_c0_seq1, MiLcomp32597_c0_seq1, MiLcomp143770_c0_seq43, MiLcomp128919_c2_seq2, MiLcomp135794_c0_seq1, MiLcomp143770_c0_seq27, MiLcomp135738_c1_seq2, MiLcomp143770_c0_seq2, MiLcomp138702_c0_seq1, MiLcomp143770_c0_seq6, MiLcomp112087_c1_seq1, MiLcomp137372_c0_seq3, MiLcomp143770_c0_seq29, MiLcomp135794_c0_seq2, MiLcomp128919_c2_seq1
Next: step 3

Step 3. Dihydropteroate synthase
ABENZ + 2-amino-4-hydroxy-6-hydroxymethyl-7,8-dihydropteridine diphosphate -> 7,8-dihydropteroate + PPi
Location: cytosol
Catalyst: dihydropteroate synthase, dihydropteroate synthase activity (EC 2.5.1.15)
Where:
  ABENZ = 4-aminobenzoic acid
  7,8-dihydropteroate = 7,8-dihydropteroic acid
  dihydropteroate synthase = any of MiLcomp96722_c0_seq1, MiLcomp140635_c1_seq1

Step 4. dihydrofolate reductase
DHF + NADPH + H+ -> NADP+ + THF
Location: cytosol
Catalyst: MiLcomp143012_c0_seq1, dihydrofolate reductase activity (EC 1.5.1.3)
Where:
  DHF = dihydrofolate(2-)
  THF = (6S)-5,6,7,8-tetrahydrofolate(2-)
Next: step 6, step 5
Leads on, in another pathway, to: Glycine hydroxymethyltransferase; Glycine hydroxymethyltransferase II

Step 5. tetrahydrofolate synthase
ATP + L-Glu + THF -> ADP + Pi + THF-L-glutamate
Location: cytosol
Catalyst: tetrahydrofolate synthase, tetrahydrofolylpolyglutamate synthase activity (EC 6.3.2.17)
Where:
  L-Glu = L-glutamate(1-)
  THF-L-glutamate = 5,6,7,8-tetrahydrofolyl-L-glutamic acid
  tetrahydrofolate synthase = any of Homologues of folylpolyglutamate synthetase (LOC_OS10G35940.1), MiLcomp140285_c0_seq1, MiLcomp143058_c0_seq3
  Homologues of folylpolyglutamate synthetase (LOC_OS10G35940.1) = any of MiLcomp142590_c0_seq1, MiLcomp142590_c0_seq9, MiLcomp142987_c0_seq1, MiLcomp142590_c0_seq21, MiLcomp142590_c0_seq17, MiLcomp142987_c0_seq2, MiLcomp142590_c0_seq22, MiLcomp142590_c0_seq6, MiLcomp142590_c0_seq5, MiLcomp142590_c0_seq2, MiLcomp142590_c0_seq8, MiLcomp142590_c0_seq3, MiLcomp142590_c0_seq19, MiLcomp142590_c0_seq20, MiLcomp142590_c0_seq14, MiLcomp142590_c0_seq16, MiLcomp142987_c0_seq4, MiLcomp142590_c0_seq11, MiLcomp142590_c0_seq10, MiLcomp142590_c0_seq12, MiLcomp142987_c0_seq3, MiLcomp142590_c0_seq4, MiLcomp142590_c0_seq7, MiLcomp142590_c0_seq23, MiLcomp142590_c0_seq18, MiLcomp142590_c0_seq13, MiLcomp142590_c0_seq15

Step 6. folylpolyglutamate synthetase
ATP + a tetrahydrofolate polyglutamate + L-Glu -> ADP + Pi + a tetrahydrofolate polyglutamate
Location: cytosol
Catalyst: tetrahydrofolate synthase, tetrahydrofolylpolyglutamate synthase activity (EC 6.3.2.17)
Follows, from another pathway: Glycine hydroxymethyltransferase

Step 7. an N10-formyl-tetrahydrofolate+ADP+phosphate->a tetrahydrofolate polyglutamate+ATP+formate
an N10-formyl-tetrahydrofolate + ADP + Pi -> a tetrahydrofolate polyglutamate + ATP + HCOOH
Location: cytosol
Catalyst: Homologues of formate--tetrahydrofolate ligase (LOC_OS09G27420.1)
Where:
  HCOOH = formate
  Homologues of formate--tetrahydrofolate ligase (LOC_OS09G27420.1) = any of MiLcomp139523_c0_seq2, MiLcomp139523_c0_seq1

Participating genes (76): MiLcomp112087_c1_seq1, MiLcomp112373_c0_seq1, MiLcomp112373_c0_seq2, MiLcomp128919_c2_seq1, MiLcomp128919_c2_seq2, MiLcomp130282_c0_seq1, MiLcomp132206_c0_seq1, MiLcomp135738_c1_seq1, MiLcomp135738_c1_seq2, MiLcomp135794_c0_seq1, MiLcomp135794_c0_seq2, MiLcomp136610_c0_seq3, MiLcomp136767_c0_seq1, MiLcomp136767_c0_seq3, MiLcomp137372_c0_seq3, MiLcomp138702_c0_seq1, MiLcomp139523_c0_seq1, MiLcomp139523_c0_seq2, MiLcomp140285_c0_seq1, MiLcomp140635_c1_seq1, MiLcomp141509_c0_seq10, MiLcomp141509_c0_seq11, MiLcomp141509_c0_seq12, MiLcomp141509_c0_seq14, MiLcomp141509_c0_seq2, MiLcomp141509_c0_seq3, MiLcomp141509_c0_seq4, MiLcomp141509_c0_seq5, MiLcomp141509_c0_seq6, MiLcomp141509_c0_seq7, MiLcomp141509_c0_seq8, MiLcomp141509_c0_seq9, MiLcomp142590_c0_seq1, MiLcomp142590_c0_seq10, MiLcomp142590_c0_seq11, MiLcomp142590_c0_seq12, MiLcomp142590_c0_seq13, MiLcomp142590_c0_seq14, MiLcomp142590_c0_seq15, MiLcomp142590_c0_seq16, MiLcomp142590_c0_seq17, MiLcomp142590_c0_seq18, MiLcomp142590_c0_seq19, MiLcomp142590_c0_seq2, MiLcomp142590_c0_seq20, MiLcomp142590_c0_seq21, MiLcomp142590_c0_seq22, MiLcomp142590_c0_seq23, MiLcomp142590_c0_seq3, MiLcomp142590_c0_seq4, MiLcomp142590_c0_seq5, MiLcomp142590_c0_seq6, MiLcomp142590_c0_seq7, MiLcomp142590_c0_seq8, MiLcomp142590_c0_seq9, MiLcomp142987_c0_seq1, MiLcomp142987_c0_seq2, MiLcomp142987_c0_seq3, MiLcomp142987_c0_seq4, MiLcomp143012_c0_seq1, MiLcomp143058_c0_seq3, MiLcomp143212_c2_seq1, MiLcomp143770_c0_seq1, MiLcomp143770_c0_seq2, MiLcomp143770_c0_seq22, MiLcomp143770_c0_seq27, MiLcomp143770_c0_seq29, MiLcomp143770_c0_seq3, MiLcomp143770_c0_seq4, MiLcomp143770_c0_seq43, MiLcomp143770_c0_seq5, MiLcomp143770_c0_seq6, MiLcomp32597_c0_seq1, MiLcomp572177_c0_seq1, MiLcomp78793_c0_seq1, MiLcomp96722_c0_seq1

Pathway: Tetrahydrofolate biosynthesis II
Plant Reactome R-OMI-1119523; GO: tetrahydrofolate biosynthetic process (GO:0046654)

Part of: Cofactor biosyntheses